# Solute transport > carrier-mediated transport > BART superfamily > BASS family > small solute transporter (BASS)

Organism: Glycine max
Source: MapMan bin assignment (PLAZA 5.0)

Genes assigned to this bin (1):
- LOC100779161 (probable sodium/metabolite cotransporter BASS4, chloroplastic)

Identifier: 24.2.5.1.2
Parent bin: Solute transport > carrier-mediated transport > BART superfamily > BASS family
